A KEGG organism pathway
Organism: Kribbella sp. CA-293567 (Prokaryotes > Bacteria > Actinomycetota > Kribbella)
Derived from the reference map by orthology, which does not show that the pathway is active here.
Only part of this genome's gene assignments is listed here.

Interactions and regulation (reference wiring, genes placed by orthology)
  Key: -> activation, -| inhibition, => induced expression, =| repressed expression, --- binding, -+- dissociation, ..> indirect effect, -/- lost interaction, ... state change.
  mtrB -> mtrA (phosphorylation)
  mtrA => dnaA

Genes
  cydB (OX958_12860): cytochrome bd ubiquinol oxidase subunit II [K00426; EC 7.1.1.7]
  OX958_12950: [protein-PII] uridylyltransferase [K00990; EC 2.7.7.59]
  OX958_19865: alkaline phosphatase D family protein [K01113; EC 3.1.3.1]
  OX958_25245: alkaline phosphatase D family protein [K01113; EC 3.1.3.1]
  OX958_23255: glycoside hydrolase family 9 protein [K01179; EC 3.2.1.4]
  kdpA (OX958_03095): potassium-transporting ATPase potassium-binding subunit [K01546]
  kdpB (OX958_03100): potassium-transporting ATPase ATP-binding subunit [K01547; EC 7.2.2.6]
  kdpC (OX958_03105): potassium-transporting ATPase KdpC subunit [K01548]
  wecB (OX958_34315): UDP-N-acetylglucosamine 2-epimerase (non-hydrolysing) [K01791; EC 5.1.3.14]
  OX958_29910: glutamine synthetase family protein [K01915; EC 6.3.1.2]
  pstS (OX958_32195): phosphate transport system substrate-binding protein [K02040]
  dnaA (OX958_01575): chromosomal replication initiator protein [K02313]
  uraH (OX958_14440): 5-hydroxyisourate hydrolase [K07127; EC 3.5.2.17]
  mtrB (OX958_28795): two-component system, OmpR family, sensor histidine kinase MtrB [K07654; EC 2.7.13.3]
  mtrA (OX958_28800): two-component system, OmpR family, response regulator MtrA [K07670]
  OX958_31990: cation:dicarboxylase symporter family transporter [K11103]

Name of this pathway: Two-component system - Kribbella sp. CA-293567
KEGG pathway kri02020
Class: Environmental Information Processing > Signal transduction
